Fatty acid degradation - Rickettsia conorii
KEGG pathway rco00071
Organism: Rickettsia conorii (Prokaryotes > Bacteria > Alphaproteobacteria > Rickettsia)
Genes are placed on KEGG's reference pathway by orthology. The organism may not use every step.
Class: Metabolism > Lipid metabolism

## Reactions
  3-Oxohexanoyl-CoA <=> Butanoyl-CoA + Acetyl-CoA. Acetyl-CoA + Butanoyl-CoA <=> CoA + 3-Oxohexanoyl-CoA (R01177, EC 2.3.1.9). Catalysed by acetyl-CoA C-acetyltransferase: RC1134, RC1135.
  Acetoacetyl-CoA <=> Acetyl-CoA. 2 Acetyl-CoA <=> CoA + Acetoacetyl-CoA (R00238, EC 2.3.1.9). Catalysed by acetyl-CoA C-acetyltransferase: RC1134, RC1135.
  Acyl-carrier protein + Long-chain fatty acid <=> Long-chain acyl-[acyl-carrier protein]. ATP + Long-chain fatty acid + Acyl-carrier protein <=> AMP + Diphosphate + Long-chain acyl-[acyl-carrier protein] (R01406, EC 6.2.1.20). Catalysed by acyl-[acyl-carrier-protein]-phospholipid O-acyltransferase / long-chain-fatty-acid--[acyl-carrier-protein] ligase: aas (RC0962).
